Coenzyme A biosynthesis in Streptobacillus felis

Class: Cofactor biosynthesis. Proteins placed by automatic annotation (unreviewed entries).

Sub-pathway: CoA from (R)-pantothenate
Step 1 of 5: pantothenate kinase (EC 2.7.1.33). Genes: coaX (HP397_05630, A0A7Z0T7G9)
  (R)-pantothenate + ATP = (R)-4'-phosphopantothenate + ADP + H(+) [RHEA:16373]
Step 3 of 5: phosphopantothenoylcysteine decarboxylase (EC 4.1.1.36); phosphopantothenate--cysteine ligase (CTP) (EC 6.3.2.5). Genes: coaBC (HP397_01295, A0A7Z0PDW8)
  N-[(R)-4-phosphopantothenoyl]-L-cysteine + H(+) = (R)-4'-phosphopantetheine + CO2 [RHEA:16793]
  (R)-4'-phosphopantothenate + L-cysteine + CTP = N-[(R)-4-phosphopantothenoyl]-L-cysteine + CMP + diphosphate + H(+) [RHEA:19397]
Step 4 of 5: pantetheine-phosphate adenylyltransferase (EC 2.7.7.3). Genes: coaD (HP397_00910, A0A7Z0PDU3)
  (R)-4'-phosphopantetheine + ATP + H(+) = 3'-dephospho-CoA + diphosphate [RHEA:19801]
Step 5 of 5: dephospho-CoA kinase (EC 2.7.1.24). Genes: coaE (HP397_02535, A0A7Z0PG98)
  3'-dephospho-CoA + ATP = ADP + CoA + H(+) [RHEA:18245]
